# PH01000332G0140 targets

Organism: Phyllostachys heterocycla
Source: PlantRegMap
Method: promoter scan with the factor's binding motif, no further support

Genes with the motif in their promoter (381):
PH01000428G0940, PH01006176G0040, PH01001358G0390, PH01000078G0690, PH01000320G0980, PH01001298G0400, PH01003907G0020, PH01004998G0110, PH01002028G0020, PH01005219G0020, PH01000798G0670, PH01004630G0040, PH01001536G0090, PH01002075G0070, PH01002095G0240, PH01002500G0080, PH01000069G1880, PH01000601G0130, PH01002890G0090, PH01001650G0330, PH01007067G0010, PH01004833G0140, PH01002194G0180, PH01001167G0570, PH01000716G0600,
PH01000066G0530, PH01002103G0280, PH01000227G0250, PH01000164G1380, PH01000020G1340, PH01001000G0010, PH01000006G0590, PH01000007G3080, PH01000996G0010, PH01002488G0080, PH01000044G1190, PH01004727G0150, PH01000360G1020, PH01000281G1270, PH01003817G0120, PH01002626G0270, PH01002242G0370, PH01000242G0690, PH01000036G0650, PH01002639G0160, PH01000656G0560, PH01000796G0480, PH01004739G0070, PH01000303G0090, PH01000225G1450,
PH01008957G0020, PH01000469G0530, PH01000427G0320, PH01000711G0680, PH01000142G1080, PH01001922G0100, PH01000224G0980, PH01000066G0660, PH01000083G0250, PH01088584G0010, PH01000803G0040, PH01002792G0200, PH01000604G0630, PH01000151G0270, PH01001586G0270, PH01002139G0090, PH01000740G0230, PH01001269G0550, PH01001756G0250, PH01000492G0610, PH01005233G0120, PH01000072G1310, PH01004233G0140, PH01002518G0170, PH01000021G1320,
PH01002564G0030, PH01000740G0850, PH01000140G0500, PH01000347G1060, PH01006463G0020, PH01000492G0220, PH01003994G0080, PH01000910G0590, PH01001960G0200, PH01001437G0220, PH01002899G0120, PH01002364G0040, PH01003796G0080, PH01001058G0540, PH01000096G0450, PH01000779G0290, PH01003208G0200, PH01000487G0740, PH01002789G0180, PH01002959G0150, PH01000305G0020, PH01003679G0080, PH01001448G0340, PH01005323G0010, PH01000881G0070,
PH01002270G0080, PH01001469G0190, PH01006040G0070, PH01001431G0050, PH01002045G0100, PH01000029G1990, PH01000431G0970, PH01001174G0580, PH01001544G0320, PH01000551G0810, PH01002204G0220, PH01000145G1080, PH01000282G0580, PH01000222G1060, PH01004986G0060, PH01000145G0490, PH01000637G0360, PH01001036G0590, PH01000133G0320, PH01000371G0540, PH01000028G2550, PH01001748G0040, PH01000444G0350, PH01003701G0170, PH01000877G0120,
PH01000076G2040, PH01000286G1200, PH01003052G0200, PH01000035G0640, PH01000002G3260, PH01000322G0410, PH01000968G0510, PH01000093G1390, PH01002677G0180, PH01000323G0500, PH01001724G0410, PH01001143G0020, PH01000555G0160, PH01000075G1820, PH01000998G0220, PH01000124G1200, PH01000461G0950, PH01000014G2660, PH01000628G0560, PH01000533G0520, PH01001882G0280, PH01000667G0080, PH01000352G1050, PH01002959G0020, PH01000039G1570,
PH01005927G0040, PH01001954G0270, PH01001003G0530, PH01000118G0320, PH01000884G0070, PH01000742G0540, PH01000300G0920, PH01000041G1650, PH01000421G0480, PH01003244G0070, PH01002881G0250, PH01001621G0250, PH01000780G0670, PH01002604G0050, PH01002801G0100, PH01001902G0120, PH01003134G0110, PH01001725G0380, PH01003608G0010, PH01000234G0350, PH01001262G0150, PH01002685G0300, PH01000072G1200, PH01000097G1540, PH01000687G0760,
PH01000612G0270, PH01002371G0300, PH01001642G0300, PH01000682G0390, PH01000440G0850, PH01000785G0770, PH01003566G0160, PH01000571G0560, PH01000409G0620, PH01000071G1510, PH01000896G0170, PH01000218G0290, PH01002703G0150, PH01000455G0890, PH01000612G0030, PH01000028G1110, PH01000460G0520, PH01000739G0580, PH01000583G0440, PH01002374G0270, PH01000342G0580, PH01000365G0830, PH01000015G0650, PH01002035G0220, PH01002080G0420,
PH01000256G0660, PH01000324G0960, PH01000724G0230, PH01000834G0360, PH01001174G0350, PH01007103G0020, PH01000145G0560, PH01000856G0080, PH01000004G0240, PH01000826G0830, PH01004952G0030, PH01000095G1340, PH01003195G0150, PH01001495G0220, PH01000851G0310, PH01002569G0220, PH01000119G0990, PH01000289G0490, PH01000691G0610, PH01000274G0990, PH01000117G0090, PH01000037G2010, PH01000581G0310, PH01003714G0090, PH01000110G1100,
PH01000970G0090, PH01000115G0290, PH01005605G0030, PH01000665G0740, PH01000166G1060, PH01001549G0350, PH01001222G0140, PH01001641G0050, PH01000820G0440, PH01001021G0480, PH01001045G0370, PH01001329G0110, PH01002623G0140, PH01003687G0120, PH01001917G0090, PH01000036G0640, PH01000237G1250, PH01004423G0090, PH01002957G0080, PH01001714G0210, PH01002612G0270, PH01000214G0940, PH01003687G0050, PH01002648G0060, PH01001233G0120,
PH01000451G0710, PH01000294G0950, PH01001807G0490, PH01000812G0450, PH01001513G0480, PH01000316G1140, PH01057314G0010, PH01000054G0640, PH01156052G0010, PH01003431G0170, PH01000622G0770, PH01000119G1130, PH01001401G0120, PH01000668G0620, PH01001175G0340, PH01002064G0120, PH01000078G1720, PH01005520G0070, PH01000977G0140, PH01000661G0840, PH01005993G0030, PH01003772G0130, PH01001957G0320, PH01001056G0390, PH01000319G0870,
PH01000121G0050, PH01000020G1330, PH01001699G0060, PH01003675G0110, PH01000119G1000, PH01000038G0510, PH01002685G0290, PH01000025G1210, PH01000585G0470, PH01000017G0910, PH01000669G0390, PH01000050G0570, PH01001236G0490, PH01000172G0820, PH01001754G0060, PH01005027G0020, PH01000639G0630, PH01000113G0380, PH01001898G0090, PH01001229G0370, PH01000050G1510, PH01004200G0090, PH01000211G0910, PH01000401G0170, PH01000748G0300,
PH01002026G0290, PH01000131G1480, PH01000383G0700, PH01000632G0190, PH01002671G0100, PH01001014G0230, PH01000385G0180, PH01000463G0650, PH01002221G0050, PH01001771G0310, PH01000005G3210, PH01000642G0890, PH01000120G1680, PH01000149G1190, PH01003048G0090, PH01003739G0070, PH01000026G1700, PH01003363G0150, PH01002221G0200, PH01000277G0760, PH01000320G0640, PH01040787G0010, PH01021006G0010, PH01000440G0290, PH01058698G0010,
PH01003195G0230, PH01003392G0090, PH01000225G0600, PH01000717G0030, PH01000380G0220, PH01002120G0120, PH01001215G0340, PH01000605G0310, PH01000155G1460, PH01001920G0170, PH01006483G0010, PH01001684G0460, PH01000365G0420, PH01000534G0230, PH01000298G1040, PH01001800G0280, PH01003405G0160, PH01005915G0040, PH01004002G0020, PH01000511G0620, PH01001130G0250, PH01000061G1330, PH01001539G0160, PH01003981G0150, PH01000381G1020,
PH01001459G0370, PH01001129G0100, PH01000214G1060, PH01000064G1230, PH01000980G0540, PH01000129G0220, PH01003251G0130, PH01001913G0350, PH01000019G0580, PH01005708G0140, PH01000355G0970, PH01000822G0090, PH01001659G0140, PH01001817G0340, PH01004651G0060, PH01007116G0020, PH01001784G0070, PH01001480G0360, PH01000041G0980, PH01000059G2060, PH01000007G2030, PH01000069G1060, PH01000051G1920, PH01002270G0090, PH01001242G0230,
PH01002693G0030, PH01005066G0040, PH01000798G0100, PH01000473G0840, PH01005352G0060, PH01001800G0090
